# Other glycan degradation - Streptomyces tirandamycinicus
KEGG pathway stir00511
Organism: Streptomyces tirandamycinicus (Prokaryotes > Bacteria > Actinomycetota > Streptomyces)
Projected from a reference pathway through KEGG orthologs, so not all of it need apply to this organism.
Class: Metabolism > Glycan biosynthesis and metabolism

Genes
- DDW44_18750: beta-N-acetylglucosaminidase [K12373; EC 3.2.1.52]
- DDW44_01195: alpha-mannosidase [K01191; EC 3.2.1.24]
- DDW44_26930: alpha-mannosidase [K01191; EC 3.2.1.24]
